# Bnipl
Organism: Rattus norvegicus (translated from human by orthology)
Evidence: text mining, prediction, high-throughput screens or automatic expansion of pathway diagrams; not curated as such by hand
Identifier: A6K2X6

Text-mined or predicted regulation:
1. Transcription factors without a cited paper, each regulates transcription of Bnipl: E2f4, Tfap2c [PAZAR, DoRothEA confidence D]